Phosphatidylinositol phosphate biosynthesis in Actinacidiphila reveromycinica

Class: Phospholipid metabolism. Proteins placed by automatic annotation (unreviewed entries).

Member. Genes: RVR_1154 (A0A7U3UNZ6)
  1,2-di-(9Z-octadecenoyl)-sn-glycero-3-cytidine-5'-diphosphate + 1D-myo-inositol 3-phosphate = 1,2-di-(9Z-octadecenoyl)-sn-glycero-3-phospho-(1D-myo-inositol-3-phosphate) + CMP + H(+) [RHEA:61216]
  a CDP-1,2-diacyl-sn-glycerol + 1D-myo-inositol 3-phosphate = a 1,2-diacyl-sn-glycero-3-phospho-(1D-myo-inositol-3-phosphate) + CMP + H(+) [RHEA:60504]
